MapMan bin: Chromatin organisation > post-translational histone modification > histone lysine methylation > class-I histone methyltransferase activities > PRC2 histone methylation complex > associated protein factors > histone H3 methylation reader (PWO)
Species: Davidia involucrata
Database: MapMan bin assignment (PLAZA 5.0)
Identifier: 12.3.3.2.1.2.6
Parent bin: Chromatin organisation > post-translational histone modification > histone lysine methylation > class-I histone methyltransferase activities > PRC2 histone methylation complex > associated protein factors

Genes assigned to this bin (5):
Dinv37935, Dinv29044, Dinv29172, Dinv17265, Dinv30401
